A KEGG organism pathway
Organism: Methyloraptor flagellatus (Prokaryotes > Bacteria > Alphaproteobacteria > Methyloraptor)
Genes are placed on KEGG's reference pathway by orthology. The organism may not use every step.
Only part of this genome's gene assignments is listed here.

Reactions:
* Glycerol => sn-Glycerol 3-phosphate. ATP + Glycerol <=> ADP + sn-Glycerol 3-phosphate (R00847, EC 2.7.1.30). Catalysed by glycerol kinase: glpK (ABS361_05410).
* Acyl phosphate + sn-Glycerol 3-phosphate => 1-Acyl-sn-glycerol 3-phosphate. Acyl phosphate + sn-Glycerol 3-phosphate <=> 1-Acyl-sn-glycerol 3-phosphate + Orthophosphate (R12241, EC 2.3.1.275). Catalysed by acyl phosphate:glycerol-3-phosphate acyltransferase: plsY (ABS361_05125).
* 1,2-Diacyl-sn-glycerol => 1,2-Diacyl-3-alpha-D-glucosyl-sn-glycerol. UDP-glucose + 1,2-Diacyl-sn-glycerol <=> UDP + 1,2-Diacyl-3-alpha-D-glucosyl-sn-glycerol (R10850, EC 2.4.1.337). Catalysed by 1,2-diacylglycerol 3-alpha-glucosyltransferase/glucuronosyltransferase: ABS361_03415.
* D-Glyceraldehyde <=> D-Glycerate. D-Glyceraldehyde + NAD+ + H2O <=> D-Glycerate + NADH + H+ (R01752, EC 1.2.1.3). Catalysed by aldehyde dehydrogenase (NAD+): ABS361_05260, ABS361_22020.
* Acyl-[acyl-carrier protein] => Acyl phosphate. Acyl-[acyl-carrier protein] + Orthophosphate <=> Acyl phosphate + Acyl-carrier protein (R12240, EC 2.3.1.274). Catalysed by phosphate acyltransferase: plsX (ABS361_10365).

Name of this pathway: Glycerolipid metabolism - Methyloraptor flagellatus
KEGG pathway mflg00561
Class: Metabolism > Lipid metabolism
